Heme A biosynthesis in Martelella lutilitoris

Class: Porphyrin-containing compound metabolism. Proteins placed by automatic annotation (unreviewed entries).

Sub-pathway: heme A from heme O
Step 1 of 1: heme a synthase (EC 1.17.99.9). Genes: ctaA (FF124_14090, A0A5C4JPT9)
  Fe(II)-heme o + 2 A + H2O = Fe(II)-heme a + 2 AH2 [RHEA:63388]
